# Phytohormone action > cytokinin

Organism: Lolium perenne
Source: MapMan bin assignment (PLAZA 5.0)

Phytohormone action > cytokinin > biosynthesis (14):
V3.Lp_chr5_0G18064, V3.Lp_chr3_0G15000, V3.Lp_chr1_0G19740, V3.Lp_chr2_0G154, V3.Lp_chr2_0G5710, V3.Lp_chr1_0G8590, V3.Lp_chr4_0G28426, V3.Lp_chr4_0G7568, V3.Lp_chr4_0G3068, V3.Lp_chr4_0G306, V3.Lp_chr3_0G16084, V3.Lp_chr5_0G11206, V3.Lp_chr4_0G18432, V3.Lp_chr2_0G18028

Phytohormone action > cytokinin > perception and signal transduction (32):
V3.Lp_chr4_0G19134 V3.Lp_chr7_0.1G11942 V3.Lp_chr1_0G5066 V3.Lp_chr7_0.1G4572 V3.Lp_chr7_0.1G11928 V3.Lp_chr6_0G18580 V3.Lp_chr3_0G17274 V3.Lp_chr4_0G6784 V3.Lp_chr4_0G29564 V3.Lp_chr3_0G19872 V3.Lp_chr1_0G17748 V3.Lp_chr7_0.1G1528 V3.Lp_chr6_0G3910 V3.Lp_chr7_0.1G11742 V3.Lp_chr2_0G18110 V3.Lp_chr6_0G9878 V3.Lp_chr7_0.1G4594 V3.Lp_chr6_0G3220 V3.Lp_chr3_0G24380 V3.Lp_chr6_0G20846 V3.Lp_chr7_0.1G4568 V3.Lp_chr4_0G22396 V3.Lp_chr7_0.1G11930 V3.Lp_chr6_0G15598 V3.Lp_chr3_0G22598
V3.Lp_chr2_0G9176 V3.Lp_chr4_0G5452 V3.Lp_chr5_0G7970 V3.Lp_chr7_0.1G4580 V3.Lp_chr3_0G22036 V3.Lp_chr6_0G12114 V3.Lp_chr4_0G994

Phytohormone action > cytokinin > conjugation and degradation (21):
- V3.Lp_chr5_0G13856
- V3.Lp_chr3_0G19594
- V3.Lp_chr4_0G19890
- V3.Lp_chr2_0G19044
- V3.Lp_chr2_0G2392
- V3.Lp_chr6_0G6972
- V3.Lp_chr7_0.1G9266
- V3.Lp_chr3_0G23906
- V3.Lp_chr1_0G8694
- V3.Lp_chr6_0G6930
- V3.Lp_chr6_0G6940
- V3.Lp_chr2_0G19050
- V3.Lp_chr3_0G19590
- V3.Lp_chr6_0G5140
- V3.Lp_chr7_0.1G5212
- V3.Lp_chr2_0G1210
- V3.Lp_chr2_0G19020
- V3.Lp_chr3_0G8132
- V3.Lp_chr2_0G19006
- V3.Lp_chr2_0G1208
- V3.Lp_chr2_0G19040

Identifier: 11.4
Parent bin: Phytohormone action
Child terms with annotated genes: Phytohormone action > cytokinin > biosynthesis (14); Phytohormone action > cytokinin > perception and signal transduction (32); Phytohormone action > cytokinin > conjugation and degradation (21)
